Organism: Methanosphaerula palustris E1-9c, genome GCF_000021965.1 (Euryarchaeota); 2 of 8 orthologous groups of one pathway present.

- SNZ1, Pyridoxal 5'-phosphate synthase subunit PdxS (COG0214; EC 4.3.3.6): MPAL_RS11140 (WP_012618840.1, 298 aa)
- SNZ2, Pyridoxal 5'-phosphate synthase subunit PdxT (glutamine amidotransferase) (COG0311; EC 4.3.3.6): MPAL_RS11135 (WP_012618839.1, 195 aa)
Not found in this genome: PdxB (COG1052), dxs (COG1154), pdxA (COG1995), pdxJ (COG0854), pdxK (COG2240), pdxH (COG0259)

Pathway or system: Pyridoxal phosphate biosynthesis.
